A KEGG organism pathway
Organism: Sphingopyxis granuli (Prokaryotes > Bacteria > Alphaproteobacteria > Sphingopyxis)
Derived from the reference map by orthology, which does not show that the pathway is active here.

Reactions
  Androstenedione => Androsta-1,4-diene-3,17-dione. Androstenedione + Acceptor <=> Androsta-1,4-diene-3,17-dione + Reduced acceptor (R09884, EC 1.3.99.4). Catalysed by 3-oxosteroid 1-dehydrogenase: kstD (SGRAN_3515).
  3-Hydroxy-9,10-secoandrosta-1,3,5(10)-triene-9,17-dione => 3,4-Dihydroxy-9,10-secoandrosta-1,3,5(10)-triene-9,17-dione. 3-Hydroxy-9,10-secoandrosta-1,3,5(10)-triene-9,17-dione + Reduced FMN + Oxygen <=> 3,4-Dihydroxy-9,10-secoandrosta-1,3,5(10)-triene-9,17-dione + FMN + H2O (R09819, EC 1.14.14.12). Catalysed by 3-hydroxy-9,10-secoandrosta-1,3,5(10)-triene-9,17-dione monooxygenase reductase component: hsaB (SGRAN_3245).
  3-[(3aS,4S,5R,7aS)-5-Hydroxy-7a-methyl-1-oxooctahydro-1H-inden-4-yl]-3-oxopropanoyl-CoA => Acetyl-CoA + (3aS,4S,5R,7aS)-5-Hydroxy-7a-methyl-1-oxooctahydro-1H-indene-4-carboxyl-CoA. 3-[(3aS,4S,5R,7aS)-5-Hydroxy-7a-methyl-1-oxooctahydro-1H-inden-4-yl]-3-oxopropanoyl-CoA + CoA <=> (3aS,4S,5R,7aS)-5-Hydroxy-7a-methyl-1-oxooctahydro-1H-indene-4-carboxyl-CoA + Acetyl-CoA (R13479, EC 2.3.1.16). Catalysed by acetyl-CoA acyltransferase: fadA (SGRAN_0499), pcaF (SGRAN_0893), fadA5 (SGRAN_2671), fadA6 (SGRAN_3695).
  9-Carboxy-6-methyl-3,7-dioxononanoyl-CoA => Acetyl-CoA + 7-Carboxy-4-methyl-5-oxoheptanoyl-CoA. 9-Carboxy-6-methyl-3,7-dioxononanoyl-CoA + CoA <=> 7-Carboxy-4-methyl-5-oxoheptanoyl-CoA + Acetyl-CoA (R13483, EC 2.3.1.16). Catalysed by acetyl-CoA acyltransferase: fadA, pcaF, fadA5, fadA6.
  Delta4-Dafachronic acid => (25S)-3-Oxocholest-4-en-26-oyl-CoA. ATP + Delta4-Dafachronic acid + CoA <=> AMP + Diphosphate + (25S)-3-Oxocholest-4-en-26-oyl-CoA (R10770, EC 6.2.1.42). Catalysed by 3-oxocholest-4-en-26-oate---CoA ligase: SGRAN_0469, SGRAN_1179, fadD19 (SGRAN_1605).
  (25R)-3-Oxocholest-4-en-26-oate => (25R)-3-Oxocholest-4-en-26-oyl-CoA. (25R)-3-Oxocholest-4-en-26-oate + ATP + CoA <=> (25R)-3-Oxocholest-4-en-26-oyl-CoA + AMP + Diphosphate (R13461, EC 6.2.1.42). Catalysed by 3-oxocholest-4-en-26-oate---CoA ligase: SGRAN_0469, SGRAN_1179, fadD19.
  (25R)-3-Oxocholest-4-en-26-oyl-CoA <=> (25S)-3-Oxocholest-4-en-26-oyl-CoA (R13462, EC 5.1.99.4). Catalysed by alpha-methylacyl-CoA racemase: mcr (SGRAN_1084), mcr2 (SGRAN_2027), mcr3 (SGRAN_2928).
  2-Hydroxy-cis-hex-2,4-dienoate => 4-Hydroxy-2-oxohexanoic acid. 2-Hydroxy-cis-hex-2,4-dienoate + H2O <=> 4-Hydroxy-2-oxohexanoic acid (R05864, EC 4.2.1.132). Catalysed by 2-oxopent-4-enoate/cis-2-oxohex-4-enoate hydratase: mhpD (SGRAN_1581).
  4-Hydroxy-2-oxohexanoic acid => Pyruvate + Propanal. Propanal + Pyruvate <=> 4-Hydroxy-2-oxohexanoic acid (R05298, EC 4.1.3.43). Catalysed by 4-hydroxy-2-oxovalerate/4-hydroxy-2-oxohexanoate aldolase: mhpE (SGRAN_1579).
  Propanal <=> Propanoyl-CoA. Propanal + NAD+ + CoA <=> Propanoyl-CoA + NADH + H+ (R09097, EC 1.2.1.87). Catalysed by acetaldehyde/propanal dehydrogenase: mhpF (SGRAN_1580).
  3,24-Dioxocholest-4-en-26-oyl-CoA => Propanoyl-CoA + 3-Oxochol-4-en-24-oyl-CoA. 3,24-Dioxocholest-4-en-26-oyl-CoA + CoA <=> 3-Oxochol-4-en-24-oyl-CoA + Propanoyl-CoA (R13467, EC 2.3.1.16). Catalysed by acetyl-CoA acyltransferase: fadA, pcaF, fadA5, fadA6.
  3,22-Dioxochol-4-en-24-oyl-CoA => Acetyl-CoA + 3-Oxopregnene-20-carboxyl-CoA. 3,22-Dioxochol-4-en-24-oyl-CoA + CoA <=> 3-Oxopregnene-20-carboxyl-CoA + Acetyl-CoA (R13471, EC 2.3.1.16). Catalysed by acetyl-CoA acyltransferase: fadA, pcaF, fadA5, fadA6.
  17-Hydroxy-3-oxo-4-pregnene-20-carboxyl-CoA => Propanoyl-CoA + Androstenedione. 17-Hydroxy-3-oxo-4-pregnene-20-carboxyl-CoA <=> Androstenedione + Propanoyl-CoA (R13474, EC 4.1.3.-). Catalysed by 17-hydroxy-3-oxo-4-pregnene-20-carboxyl-CoA lyase: ltp2 (SGRAN_1070).

This pathway is Steroid degradation - Sphingopyxis granuli.
KEGG pathway sgi00984
Class: Metabolism > Xenobiotics biodegradation and metabolism
